# Solute transport > carrier-mediated transport > MFS superfamily > SP family

Organism: Chlamydomonas reinhardtii
Source: MapMan bin assignment (PLAZA 5.0)

Solute transport > carrier-mediated transport > MFS superfamily > SP family > hexose transporter (SGB/GlcT) (1):
CHLRE_03g206800v5

Identifier: 24.2.2.1
Parent bin: Solute transport > carrier-mediated transport > MFS superfamily
Child terms with annotated genes: Solute transport > carrier-mediated transport > MFS superfamily > SP family > hexose transporter (SGB/GlcT) (1)
